# Phosphotransferase system (PTS) - Chromobacterium paludis
KEGG pathway chrm02060
Organism: Chromobacterium paludis (Prokaryotes > Bacteria > Betaproteobacteria > Chromobacterium)
Derived from the reference map by orthology, which does not show that the pathway is active here.
Class: Environmental Information Processing > Membrane transport

The phosphoenolpyruvate (PEP)-dependent phosphotransferase system (PTS) is a major mechanism used by bacteria for uptake of carbohydrates, particularly hexoses, hexitols, and disaccharides, where the source of energy is from PEP. The PTS consists of two general components, enzyme I (EI) and histidine phosphocarrier protein (HPr), and of membrane-bound sugar specific permeases (enzymes II). Each enzyme II (EII) complex consists of one or two hydrophobic integral membrane domains (domains C and D) and two hydrophilic domains (domains A and B). EII complexes may exist as distinct proteins or as a single multidomain protein. The PTS catalyzes the uptake of carbohydrates and their conversion into their respective phosphoesters during transport. There are four successive phosphoryl transfers in the PTS. Initial autophosphorylation of EI, using PEP as a substrate, is followed by transfer of the phosphoryl group from EI to HPr. EIIA catalyzes the self-phosphoryl transfer from HPr after which the phosphoryl group is transferred to histidine or cysteine residues of EIIB. The sugar is transported through the membrane-bound EIIC and is phosphorylated by the appropriate sugar-specific EIIB.

Interactions and regulation (reference wiring, genes placed by orthology)
* Key: -> activation, -| inhibition, => induced expression, =| repressed expression, --- binding, -+- dissociation, ..> indirect effect, -/- lost interaction, ... state change.
* ptsP -> FYK34_14935 [ptsH] (phosphorylation)
* FYK34_14935 [ptsH] -> ptsG; FYK34_15885 [nagE]; treB; FYK34_14940 [manXa] (phosphorylation)
* ptsG is linked to D-Glucose 6-phosphate (relation type not given)
* FYK34_14940 [manXa] is linked to D-Mannose 6-phosphate (relation type not given)
* FYK34_15885 [nagE] is linked to N-Acetyl-D-glucosamine 6-phosphate (relation type not given)
* treB is linked to alpha,alpha'-Trehalose 6-phosphate (relation type not given)
* ptsP -> ptsP/FYK34_14935 [ptsH] (phosphorylation)
* ptsP/FYK34_14935 [ptsH] -> FYK34_09600 [fruA] (phosphorylation)
* D-Glucose is linked to ptsG (relation type not given)
* D-Mannose is linked to FYK34_14940 [manXa] (relation type not given)
* pfkB is linked to beta-D-Fructose 1,6-bisphosphate (relation type not given)
* N-Acetyl-D-glucosamine is linked to FYK34_15885 [nagE] (relation type not given)
* Nitrogen is linked to ptsN (relation type not given)
* alpha,alpha-Trehalose is linked to treB (relation type not given)

Genes
* ptsP (FYK34_14930): phosphoenolpyruvate--protein phosphotransferase [K08483; EC 2.7.3.9]
* FYK34_14935: HPr family phosphocarrier protein [K02784]
* ptsG (FYK34_00555): PTS glucose transporter subunit IIBC [K02779; EC 2.7.1.199]
* FYK34_15885: PTS N-acetyl-D-glucosamine transporter [K02804; EC 2.7.1.193]
* treB (FYK34_10725): PTS trehalose transporter subunit IIBC [K02819; EC 2.7.1.201]
* FYK34_14940: PTS sugar transporter subunit IIA [K02793; EC 2.7.1.191]
* ptsP (FYK34_09590): phosphoenolpyruvate--protein phosphotransferase [K23993; EC 2.7.3.9, 2.7.1.202]
* ptsP (FYK34_00560): phosphoenolpyruvate--protein phosphotransferase [K23993; EC 2.7.3.9, 2.7.1.202]
* FYK34_09600: PTS fructose transporter subunit EIIBC [K02770; EC 2.7.1.202]
* pfkB (FYK34_09595): 1-phosphofructokinase [K00882; EC 2.7.1.56]
* ptsN (FYK34_11055): PTS IIA-like nitrogen regulatory protein PtsN [K02806; EC 2.7.1.-]
